Riboflavin biosynthesis in Aminivibrio pyruvatiphilus

Class: Cofactor biosynthesis. Proteins placed by automatic annotation (unreviewed entries).

Sub-pathway: 2-hydroxy-3-oxobutyl phosphate from D-ribulose 5-phosphate
Step 1 of 1: 3,4-dihydroxy-2-butanone-4-phosphate synthase (EC 4.1.99.12); GTP cyclohydrolase II (EC 3.5.4.25). Genes: ribBA (C8D99_10870, A0A4V3HG93)
  D-ribulose 5-phosphate = (2S)-2-hydroxy-3-oxobutyl phosphate + formate + H(+) [RHEA:18457]
  GTP + 4 H2O = 2,5-diamino-6-hydroxy-4-(5-phosphoribosylamino)-pyrimidine + formate + 2 phosphate + 3 H(+) [RHEA:23704]

Sub-pathway: 5-amino-6-(D-ribitylamino)uracil from GTP
Step 2 of 4: diaminohydroxyphosphoribosylaminopyrimidine deaminase (EC 3.5.4.26); 5-amino-6-(5-phosphoribosylamino)uracil reductase (EC 1.1.1.193). Genes: C8D99_10872 (A0A4R8M5C8)
  2,5-diamino-6-hydroxy-4-(5-phosphoribosylamino)-pyrimidine + H2O + H(+) = 5-amino-6-(5-phospho-D-ribosylamino)uracil + NH4(+) [RHEA:21868]
  5-amino-6-(5-phospho-D-ribitylamino)uracil + NADP(+) = 5-amino-6-(5-phospho-D-ribosylamino)uracil + NADPH + H(+) [RHEA:17845]

Sub-pathway: riboflavin from 2-hydroxy-3-oxobutyl phosphate and 5-amino-6-(D-ribitylamino)uracil
Step 1 of 2: 6,7-dimethyl-8-ribityllumazine synthase (EC 2.5.1.78). Genes: ribH (C8D99_10869, A0A4R8M5E3)
  (2S)-2-hydroxy-3-oxobutyl phosphate + 5-amino-6-(D-ribitylamino)uracil = 6,7-dimethyl-8-(1-D-ribityl)lumazine + phosphate + 2 H2O + H(+) [RHEA:26152]
